Lipopolysaccharide Biosynthesis / Recycling in Runella limosa DSM 17973
Subsystem of EMBL GEMs Runella limosa DSM 17973, a genome-scale metabolic model of Runella limosa DSM 17973. It holds 73 reactions and 29 genes.
The model file names no subsystems; reactions are grouped by the subsystem or pathway that their identifiers have in BiGG, VMH, KEGG or MetaCyc, so a group may be only a fragment of its pathway.

reaction | equation | compartment | EC | gene rule | PMID
K2L4Aabctex: KDO(2)-lipid IV A transport via ABC system (periplasm to extracellular) | ATP [cytosol] + H2O [cytosol] + KDO(2)-lipid IV(A) [periplasm] => ADP [cytosol] + H+ [cytosol] + Phosphate [cytosol] + KDO(2)-lipid IV(A) [extracellular space] | several | - | - | -
KDOPS: 3-deoxy -D-manno-octulosonic -acid 8-phosphate synthase | D-Arabinose 5-phosphate + H2O + Phosphoenolpyruvate => 3-Deoxy-D-manno-octulosonate 8-phosphate + Phosphate | cytosol | 2.5.1.55 | WP_028522881.1 | -
KDOPP: 3-deoxy-manno-octulosonate-8-phosphatase | H2O + 3-Deoxy-D-manno-octulosonate 8-phosphate => 3-Deoxy-D-manno-2-octulosonate + Phosphate | cytosol | 3.1.3.45 | WP_028522407.1 or WP_037300188.1 | -
KDOCT2: 3-deoxy-manno-octulosonate cytidylyltransferase | CTP + 3-Deoxy-D-manno-2-octulosonate => CMP-3-deoxy-D-manno-octulosonate + Diphosphate | cytosol | 2.7.7.38 | WP_028522996.1 | -
MOAT: 3-deoxy-D-manno-octulosonic acid transferase | CMP-3-deoxy-D-manno-octulosonate + 2,3,2'3'-Tetrakis(beta-hydroxymyristoyl)-D-glucosaminyl-1,6-beta-D-glucosamine 1,4'-bisphosphate => CMP + H+ + KDO-lipid IV(A) | cytosol | 2.4.99.12 | WP_028525446.1 | -
MOAT2: 3-deoxy-D-manno-octulosonic acid transferase | CMP-3-deoxy-D-manno-octulosonate + KDO-lipid IV(A) => CMP + H+ + KDO(2)-lipid IV(A) | cytosol | 2.4.99.13 | WP_028525446.1 | -
EDTXS1: Endotoxin Synthesis (lauroyl transferase) | Dodecanoyl-ACP (n-C12:0ACP) + KDO(2)-lipid IV(A) => Acyl carrier protein + KDO(2)-lipid IV(A) with laurate | cytosol | 2.3.1.241 | WP_028527155.1 | -
UAGAAT: UDP-N-acetylglucosamine acyltransferase | (R)-3-Hydroxytetradecanoyl-[acyl-carrier protein] + UDP-N-acetyl-D-glucosamine <=> Acyl carrier protein + UDP-3-O-(3-hydroxytetradecanoyl)-N-acetylglucosamine | cytosol | 2.3.1.129 | WP_028524309.1 or (WP_028522122.1 and WP_028524309.1) | -
UAGAATN: UDP-2-N-acetylglucose-2,3-diamine acyltransferase | (R)-3-Hydroxytetradecanoyl-[acyl-carrier protein] + UDP-2-N-acetylglucose-2,3-diamine <=> Acyl carrier protein + H+ + UDP-3-N-(3-hydroxytetradecanoyl)-2-N-acetylglucosediamine | cytosol | - | WP_028524309.1 | -
UHGADAN: UDP-3-N-2-N-acetylglucosediamine deacetylase | H2O + UDP-3-N-(3-hydroxytetradecanoyl)-2-N-acetylglucosediamine => Acetate + UDP-3-N-(3-hydroxytetradecanoyl)-glucose-2,3-diamine | cytosol | - | - | -
U23GAATN: UDP-3-N-(3-hydroxymyristoyl)glucosediamine 2-N-acyltransferase | (R)-3-Hydroxytetradecanoyl-[acyl-carrier protein] + UDP-3-N-(3-hydroxytetradecanoyl)-glucose-2,3-diamine => Acyl carrier protein + H+ + UDP-2,3-bis(3-hydroxytetradecanoyl)glucosediamine | cytosol | - | WP_028524311.1 | -
LPADSSN: Lipid A disaccaride synthase (glucosediaminyl) | 2,3-Bis(3-hydroxytetradecanoyl)-beta-D-glucosediamine 1-phosphate + UDP-2,3-bis(3-hydroxytetradecanoyl)glucosediamine => H+ + UDP + Lipid A Disaccharide (glucosediaminyl) | cytosol | - | WP_028527064.1 | -
TDSKN: Tetraacyldisaccharide 4'kinase (glucosediaminyl) | ATP + Lipid A Disaccharide (glucosediaminyl) => ADP + H+ + 2,3,2'3'-Tetrakis(beta-hydroxymyristoyl)-D-glucosaminyl-1,6-beta-D-glucosediaminyl 1,4'-bisphosphate | cytosol | - | WP_037298764.1 | -
MOATN: 3-deoxy-D-manno-octulosonic acid transferase (glucosediaminyl) | CMP-3-deoxy-D-manno-octulosonate + 2,3,2'3'-Tetrakis(beta-hydroxymyristoyl)-D-glucosaminyl-1,6-beta-D-glucosediaminyl 1,4'-bisphosphate => CMP + H+ + KDO-lipid IV(A) (glucosediaminyl) | cytosol | - | - | -
MOAT2N: 3-deoxy-D-manno-octulosonic acid transferase (glucosediaminyl) | CMP-3-deoxy-D-manno-octulosonate + KDO-lipid IV(A) (glucosediaminyl) => CMP + H+ + KDO(2)-lipid IV(A) (glucosediaminyl) | cytosol | - | - | -
EDTXS1N: Endotoxin Synthesis (lauroyl transferase) (glucosediaminyl) | Dodecanoyl-ACP (n-C12:0ACP) + KDO(2)-lipid IV(A) (glucosediaminyl) => Acyl carrier protein + KDO(2)-lipid IV(A) with laurate (glucosediaminyl) | cytosol | - | WP_028527155.1 | -
EDTXS2N: Endotoxin Synthesis (myristoyl transferase) (glucosediaminyl) | Myristoyl-ACP (n-C14:0ACP) + KDO(2)-lipid IV(A) with laurate (glucosediaminyl) => Acyl carrier protein + KDO(2)-lipid (A) (glucosediaminyl) | cytosol | - | - | -
HEPT1N: Heptosyltransferase I (LPS core synthesis) (glucosediaminyl) | ADP-L-glycero-D-manno-heptose + KDO(2)-lipid (A) (glucosediaminyl) => ADP + H+ + Heptosyl-kdo2-lipidA (glucosediaminyl) | cytosol | - | WP_028522411.1 | -
HEPT2N: Heptosyltransferase II (LPS core synthesis) (glucosediaminyl) | ADP-L-glycero-D-manno-heptose + Heptosyl-kdo2-lipidA (glucosediaminyl) => ADP + H+ + Heptosyl-heptosyl-kdo2-lipidA (glucosediaminyl) | cytosol | - | - | -
GLCTR4N: Glucosyltransferase (LPS core synthesis) (glucosediamine) (glucosyl-(1->4Hep1)-heptosyl-(1->3)-heptosyl-(1->5)-kdo2-lipidA) | UDPglucose + Heptosyl-heptosyl-kdo2-lipidA (glucosediaminyl) => H+ + UDP + Glucosyl-heptosyl-heptosyl-kdo2-lipidA (glucosediamine) | cytosol | - | WP_051397795.1 | -
HEPT5N: Heptosyltransferase (LPS core synthesis) (glucosediamine) (heptosyl-(1->3Hep2)-glucosyl-(1->4Hep1)-heptosyl-(1->3)-heptosyl-(1->5)-kdo2-lipidA) | ADP-L-glycero-D-manno-heptose + Glucosyl-heptosyl-heptosyl-kdo2-lipidA (glucosediamine) => ADP + H+ + Heptosyl-glucosyl-heptosyl-heptosyl-kdo2-lipidA (glucosediamine) | cytosol | - | - | -
GM2LIPAabcpp: Geobacter metallireucens modelified lipid A transport via ABC system (periplasm) | ATP [cytosol] + H2O [cytosol] + Heptosyl-glucosyl-heptosyl-heptosyl-kdo2-lipidA (glucosediamine) [cytosol] => ADP [cytosol] + H+ [cytosol] + Phosphate [cytosol] + Heptosyl-glucosyl-heptosyl-heptosyl-kdo2-lipidA (glucosediamine) [periplasm] | several | - | WP_028525174.1 | -
LA4NTGM2pp: 4-amino-4-deoxy-L-arabinotransferase (LPS lipid A modification, periplasmic face of membrane)) | Undecaprenyl phosphate-4-amino-4-deoxy-L-arabinose + Heptosyl-glucosyl-heptosyl-heptosyl-kdo2-lipidA (glucosediamine) => Undecaprenyl phosphate + 4-Amino-4-deoxy-L-arabinose modified core oligosaccharide lipid A (G. metallireducens, variant 2) | periplasm | - | WP_028525534.1 | -
GM2LIPAabctex: G. metallireducens core lipid A transport via ABC system (periplasm to extracellular) | ATP [cytosol] + H2O [cytosol] + 4-Amino-4-deoxy-L-arabinose modified core oligosaccharide lipid A (G. metallireducens, variant 2) [periplasm] => ADP [cytosol] + H+ [cytosol] + Phosphate [cytosol] + 4-Amino-4-deoxy-L-arabinose modified core oligosaccharide lipid A (G. metallireducens, variant 2) [extracellular space] | several | - | - | -
UDCPPtppi: Undecaprenyl phosphate transport (cytoplasm to periplasm) | Undecaprenyl phosphate [periplasm] => Undecaprenyl phosphate [cytosol] | several | - | - | -
USHDN: UDP-N-2,N-3-di-(3-hydroxyacyl)glucosediamine pyrophosphatase | H2O + UDP-2,3-bis(3-hydroxytetradecanoyl)glucosediamine => 2 H+ + UMP + 2,3-Bis(3-hydroxytetradecanoyl)-beta-D-glucosediamine 1-phosphate | cytosol | - | WP_028524212.1 | -
UHGADA: UDP-3-O-acetylglucosamine deacetylase | H2O + UDP-3-O-(3-hydroxytetradecanoyl)-N-acetylglucosamine => Acetate + UDP-3-O-(3-hydroxytetradecanoyl)-D-glucosamine | cytosol | 3.5.1.108 | WP_028524310.1 | -
U23GAAT: UDP-3-O-(3-hydroxymyristoyl)glucosamine acyltransferase | (R)-3-Hydroxytetradecanoyl-[acyl-carrier protein] + UDP-3-O-(3-hydroxytetradecanoyl)-D-glucosamine => Acyl carrier protein + H+ + UDP-2,3-bis(3-hydroxytetradecanoyl)glucosamine | cytosol | 2.3.1.191 | WP_028524311.1 | -
LPADSS: Lipid A disaccaride synthase | 2,3-Bis(3-hydroxytetradecanoyl)-beta-D-glucosaminyl 1-phosphate + UDP-2,3-bis(3-hydroxytetradecanoyl)glucosamine => H+ + Lipid A Disaccharide + UDP | cytosol | 2.4.1.182 | WP_028527064.1 | -
TDSK: Tetraacyldisaccharide 4'kinase | ATP + Lipid A Disaccharide => ADP + H+ + 2,3,2'3'-Tetrakis(beta-hydroxymyristoyl)-D-glucosaminyl-1,6-beta-D-glucosamine 1,4'-bisphosphate | cytosol | 2.7.1.130 | WP_037298764.1 | -
USHD: UDP-sugar hydrolase | H2O + UDP-2,3-bis(3-hydroxytetradecanoyl)glucosamine => 2 H+ + 2,3-Bis(3-hydroxytetradecanoyl)-beta-D-glucosaminyl 1-phosphate + UMP | cytosol | 3.6.1.54 | WP_028524212.1 | -
EDTXS2: Endotoxin Synthesis (myristoyl transferase) | KDO(2)-lipid IV(A) with laurate + Myristoyl-ACP (n-C14:0ACP) => Acyl carrier protein + KDO(2)-lipid (A) | cytosol | 2.3.1.243 | - | -
HEPT1: Heptosyltransferase I (LPS core synthesis) | ADP-L-glycero-D-manno-heptose + KDO(2)-lipid (A) => ADP + H+ + Heptosyl-kdo2-lipidA | cytosol | 2.4 | WP_028522411.1 | -
HEPT2: Heptosyltransferase II (LPS core synthesis) | ADP-L-glycero-D-manno-heptose + Heptosyl-kdo2-lipidA => ADP + H+ + Heptosyl-heptosyl-kdo2-lipidA | cytosol | 2 | WP_028522411.1 or WP_028523889.1 | -
GLCTR4: Glucosyltransferase (LPS core synthesis) (glucosyl-(1->4Hep1)-heptosyl-(1->3)-heptosyl-(1->5)-kdo2-lipidA) | Heptosyl-heptosyl-kdo2-lipidA + UDPglucose => H+ + UDP + Glucosyl-heptosyl-heptosyl-kdo2-lipidA | cytosol | - | WP_051397795.1 | -
HEPT5: Heptosyltransferase (LPS core synthesis) (heptosyl-(1->3Hep2)-glucosyl-(1->4Hep1)-heptosyl-(1->3)-heptosyl-(1->5)-kdo2-lipidA) | ADP-L-glycero-D-manno-heptose + Glucosyl-heptosyl-heptosyl-kdo2-lipidA => ADP + H+ + Heptosyl-glucosyl-heptosyl-heptosyl-kdo2-lipidA | cytosol | - | - | -
GM1LIPAabcpp: Geobacter metallireucens modelified lipid A transport via ABC system (periplasm) | ATP [cytosol] + H2O [cytosol] + Heptosyl-glucosyl-heptosyl-heptosyl-kdo2-lipidA [cytosol] => ADP [cytosol] + H+ [cytosol] + Phosphate [cytosol] + Heptosyl-glucosyl-heptosyl-heptosyl-kdo2-lipidA [periplasm] | several | - | WP_028525174.1 | -
LA4NTGM1pp: 4-amino-4-deoxy-L-arabinotransferase (LPS lipid A modification, periplasmic face of membrane)) | Undecaprenyl phosphate-4-amino-4-deoxy-L-arabinose + Heptosyl-glucosyl-heptosyl-heptosyl-kdo2-lipidA => Undecaprenyl phosphate + 4-Amino-4-deoxy-L-arabinose modified core oligosaccharide lipid A (G. metallireducens, variant 1) | periplasm | - | WP_028525534.1 | -
GM1LIPAabctex: G. metallireducens core lipid A transport via ABC system (periplasm to extracellular) | ATP [cytosol] + H2O [cytosol] + 4-Amino-4-deoxy-L-arabinose modified core oligosaccharide lipid A (G. metallireducens, variant 1) [periplasm] => ADP [cytosol] + H+ [cytosol] + Phosphate [cytosol] + 4-Amino-4-deoxy-L-arabinose modified core oligosaccharide lipid A (G. metallireducens, variant 1) [extracellular space] | several | - | - | -
HEPK1: LPS heptose kinase I (LPS core synthesis) | ATP + Heptosyl-heptosyl-kdo2-lipidA => ADP + H+ + Phospho-heptosyl-heptosyl-kdo2-lipidA | cytosol | - | - | -
HEPT3: Heptosyltransferase III (LPS core synthesis) | ADP-L-glycero-D-manno-heptose + Phospho-heptosyl-heptosyl-kdo2-lipidA => ADP + H+ + Heptosyl-phospho-heptosyl-heptosyl-kdo2-lipidA | cytosol | - | WP_028522411.1 | -
HEPK2: LPS heptose kinase II (LPS core synthesis) | ATP + Heptosyl-phospho-heptosyl-heptosyl-kdo2-lipidA => ADP + H+ + Phospho-heptosyl-phospho-heptosyl-heptosyl-kdo2-lipidA | cytosol | - | - | -
MOAT3C: 3-deoxy-D-manno-octulosonic acid transferase III (LPS core biosynthesis) | CMP-3-deoxy-D-manno-octulosonate + Phospho-heptosyl-phospho-heptosyl-heptosyl-kdo2-lipidA => CMP + H+ + Kdo-phospho-heptosyl-phospho-heptosyl-heptosyl-kdo2-lipidA | cytosol | - | - | -
RHAT1: Rhamnosyltransferase I (LPS core biosynthesis) | DTDP-L-rhamnose + Kdo-phospho-heptosyl-phospho-heptosyl-heptosyl-kdo2-lipidA => DTDP + H+ + Inner core oligosaccharide lipid A (E coli) | cytosol | - | - | -
GLCTR1: Glucosyltransferase I (LPS core synthesis) | Inner core oligosaccharide lipid A (E coli) + UDPglucose => Glucosyl-inner core oligosaccharide lipid A + H+ + UDP | cytosol | - | - | -
GALT1: Galactosyltransferase I (LPS core synthesis) | Glucosyl-inner core oligosaccharide lipid A + UDPglucose => Galactosyl-glucosyl-inner core oligosaccharide lipid A + H+ + UDP | cytosol | - | - | -
GLCTR2: Glucosyltransferase II (LPS core synthesis) | Galactosyl-glucosyl-inner core oligosaccharide lipid A + UDPglucose => Glucosyl-galactosyl-glucosyl-inner core oligosaccharide lipid A + H+ + UDP | cytosol | - | - | -
GLCTR3: Glucosyltransferase III (LPS core synthesis) | Glucosyl-galactosyl-glucosyl-inner core oligosaccharide lipid A + UDPglucose => Glucosyl-glucosyl-galactosyl-glucosyl-inner core oligosaccharide lipid A + H+ + UDP | cytosol | - | - | -
HEPT4: Heptosyltransferase IV (LPS core synthesis) | ADP-L-glycero-D-manno-heptose + Glucosyl-glucosyl-galactosyl-glucosyl-inner core oligosaccharide lipid A => ADP + Core oligosaccharide lipid A + H+ | cytosol | 2.4.1.56 | - | -
COLIPAabcpp: Core oligosaccharide lipid A transport via ABC system (periplasm) | ATP [cytosol] + Core oligosaccharide lipid A [cytosol] + H2O [cytosol] => ADP [cytosol] + H+ [cytosol] + Phosphate [cytosol] + Core oligosaccharide lipid A [periplasm] | several | - | WP_028523335.1 | -
COLIPAtex: Core oligosaccharide lipid A transport via vector (periplasm to extracellular) | Core oligosaccharide lipid A [periplasm] => Core oligosaccharide lipid A [extracellular space] | several | - | - | -
O16A4Lpp: O16 anitgen (x4) ligase (periplasm) | Core oligosaccharide lipid A + (O16 antigen)x4 undecaprenyl diphosphate => H+ + (O16 antigen)x4 core oligosaccharide lipid A + Undecaprenyl diphosphate | periplasm | - | - | -
O16A4COLIPAtex: O16 antigen (x4) core oligosaccharide lipid A transport (periplasm to extracellular) | (O16 antigen)x4 core oligosaccharide lipid A [periplasm] => (O16 antigen)x4 core oligosaccharide lipid A [extracellular space] | several | - | - | -
LIPAabcpp: Lipid A transport via ABC system (periplasm) | ATP [cytosol] + H2O [cytosol] + KDO(2)-lipid (A) [cytosol] => ADP [cytosol] + H+ [cytosol] + Phosphate [cytosol] + KDO(2)-lipid (A) [periplasm] | several | - | WP_028523335.1 or WP_028525174.1 | -
LIPAabctex: Lipid A transport via ABC system (periplasm to extracellular) | ATP [cytosol] + H2O [cytosol] + KDO(2)-lipid (A) [periplasm] => ADP [cytosol] + H+ [cytosol] + Phosphate [cytosol] + KDO(2)-lipid (A) [extracellular space] | several | - | - | -
O16AT: Rhamanosyl-N-acetylglucosamyl-undecaprenyl diphosphate O-acetyltransferase (LPS O16 antigen biosynthesis) | Acetyl-CoA + Rhamanosyl-N-acetylglucosamyl-undecaprenyl diphosphate => O-acetyl-rhamanosyl-N-acetylglucosamyl-undecaprenyl diphosphate + CoA | cytosol | - | - | -
O16GLCT1: Glucosyltransferase I (LPS O16 antigen biosynthesis) | O-acetyl-rhamanosyl-N-acetylglucosamyl-undecaprenyl diphosphate + UDPglucose => Glucosyl-O-acetyl-rhamanosyl-N-acetylglucosamyl-undecaprenyl diphosphate + H+ + UDP | cytosol | - | - | -
O16GALFT: Galactofuranosyltransferase (LPS O16 antigen biosynthesis) | Glucosyl-O-acetyl-rhamanosyl-N-acetylglucosamyl-undecaprenyl diphosphate + UDP-D-galacto-1,4-furanose => Galactofuranosyl-glucosyl-O-acetyl-rhamanosyl-N-acetylglucosamyl-undecaprenyl diphosphate + H+ + UDP | cytosol | - | - | -
O16GLCT2: Glucosyltransferase II (LPS O16 antigen biosynthesis) | Galactofuranosyl-glucosyl-O-acetyl-rhamanosyl-N-acetylglucosamyl-undecaprenyl diphosphate + UDPglucose => H+ + O16 antigen undecaprenyl diphosphate + UDP | cytosol | - | - | -
O16AUNDtpp: O16 antigen (flippase, cytoplasm to periplasm) | O16 antigen undecaprenyl diphosphate [cytosol] => O16 antigen undecaprenyl diphosphate [periplasm] | several | - | - | -
O16AP1pp: O16 antigen polymerase (periplasm) | 2 O16 antigen undecaprenyl diphosphate => H+ + (O16 antigen)x2 undecaprenyl diphosphate + Undecaprenyl diphosphate | periplasm | - | - | -
O16AP2pp: O16 antigen polymerase (periplasm) | (O16 antigen)x2 undecaprenyl diphosphate + O16 antigen undecaprenyl diphosphate => H+ + (O16 antigen)x3 undecaprenyl diphosphate + Undecaprenyl diphosphate | periplasm | - | - | -
O16AP3pp: O16 antigen polymerase (periplasm) | (O16 antigen)x3 undecaprenyl diphosphate + O16 antigen undecaprenyl diphosphate => H+ + (O16 antigen)x4 undecaprenyl diphosphate + Undecaprenyl diphosphate | periplasm | - | - | -
S7PI: Sedoheptulose 7-phosphate isomerase | Sedoheptulose 7-phosphate => D-Glycero-D-manno-heptose 7-phosphate | cytosol | 5.3.1.28 | WP_028526966.1 | -
GMHEPK: D-glycero-D-manno-heptose 7-phosphate kinase | ATP + D-Glycero-D-manno-heptose 7-phosphate => ADP + D-Glycero-D-manno-heptose 1,7-bisphosphate + H+ | cytosol | - | WP_028524276.1 or WP_028527207.1 | -
GMHEPPA: D-glycero-D-manno-heptose 1,7-bisphosphate phosphatase | D-Glycero-D-manno-heptose 1,7-bisphosphate + H2O => D-Glycero-D-manno-heptose 1-phosphate + Phosphate | cytosol | - | WP_028526449.1 | -
GMHEPAT: D-glycero-D-manno-hepose 1-phosphate adenyltransferase | ATP + D-Glycero-D-manno-heptose 1-phosphate + H+ => ADP-D-glycero-D-manno-heptose + Diphosphate | cytosol | 2.7.7.70 | WP_028524276.1 or WP_028527207.1 | -
AGMHE: ADP-D-glycero-D-manno-heptose epimerase | ADP-D-glycero-D-manno-heptose => ADP-L-glycero-D-manno-heptose | cytosol | 5.1.3.20 | WP_028527067.1 or WP_064751018.1 | -
UACGAMDH: UDP-N-acetylglucosamine 3-dehydrogenase, NAD-dependent | NAD+ + UDP-N-acetyl-D-glucosamine <=> H+ + NADH + UDP-2-acetamido-2-deoxy-alpha-D-ribo-hexopyranos-3-ulose | cytosol | - | WP_028522559.1 | -
UACGAMOAT: UDP-2-acetamido-2-deoxy-alpha-D-ribo-hexopyranos-3-ulose 3-aminotransferase | L-Glutamate + UDP-2-acetamido-2-deoxy-alpha-D-ribo-hexopyranos-3-ulose <=> 2-Oxoglutarate + UDP-2-N-acetylglucose-2,3-diamine | cytosol | - | WP_028522728.1 | -
UDPKAAT: UDP-4''-ketopentose:UDP-4-amino-4-deoxy-L-arabinose aminotransferase | L-Glutamate + UDP-4-keto-pyranose <=> 2-Oxoglutarate + Uridine 5''-diphospho-{beta}-4-deoxy-4-amino-L-arabinose | cytosol | 2.6.1.87 | WP_028524149.1 or WP_051398158.1 | -
UDPGDC: UDP-glucuronate C-4'' decarboxylase | NAD+ + UDP-D-glucuronate => CO2 + NADH + UDP-4-keto-pyranose | cytosol | 1.1.1.305 | - | -
ULA4Ntppi: Transport (cytoplasm to periplasm) | Undecaprenyl phosphate-4-amino-4-deoxy-L-arabinose [cytosol] => Undecaprenyl phosphate-4-amino-4-deoxy-L-arabinose [periplasm] | several | - | - | -

Genes: WP_028527067.1, WP_064751018.1, WP_028523335.1, WP_028527155.1, WP_051397795.1, WP_028525174.1, WP_028524276.1, WP_028527207.1, WP_028526449.1, WP_028522411.1, WP_028523889.1, WP_028522996.1, WP_028522407.1, WP_037300188.1, WP_028522881.1, WP_028525534.1, WP_028527064.1, WP_028525446.1, WP_028526966.1, WP_037298764.1, WP_028524311.1, WP_028522559.1, WP_028522728.1, WP_028524309.1, WP_028522122.1, WP_028524149.1, WP_051398158.1, WP_028524310.1, WP_028524212.1